# Nrn1
Organism: Mus musculus (translated from human by orthology)
Identifier: Q8CFV4
Protein name: Neuritin

Regulation collected from pathway and interaction resources:
- Ar (Androgen receptor) regulates transcription of Nrn1 [HTRIdb; PMID 20610535]
- Creb1 (Cyclic AMP-responsive element-binding protein 1) induces transcription of Nrn1 [ExTRI, NTNU.Curated; PMID 14664806]
- Epas1 (Endothelial PAS domain-containing protein 1) regulates transcription of Nrn1 [PAZAR; PMID 20061373]